A KEGG organism pathway
Organism: Neisseria zoodegmatis (Prokaryotes > Bacteria > Betaproteobacteria > Neisseria)
Projected from a reference pathway through KEGG orthologs, so not all of it need apply to this organism.

Interactions and regulation (reference wiring, genes placed by orthology)
  Key: -> activation, -| inhibition, => induced expression, =| repressed expression, --- binding, -+- dissociation, ..> indirect effect, -/- lost interaction, ... state change.
  Nitrate/Nitrite is linked to narX (relation type not given)
  narX -> vraR (phosphorylation)
  vraR => narG; narY; narI
  SAMEA4504057_1185 [glnD] -> glnB
  Nitrogen is linked to walK (relation type not given)
  walK -> ntrX (phosphorylation)
  kinA -> zraR_1 (phosphorylation)
  frzE -> cheY (phosphorylation)
  Tetrathionate is linked to fixL (relation type not given)
  fixL -> fixJ (phosphorylation)
  ypdA -> yehT (phosphorylation)

Genes
  narG (SAMEA4504057_1491): Respiratory nitrate reductase 1 alpha chain [K00370; EC 1.7.5.1, 1.7.99.-]
  narY (SAMEA4504057_1481): Respiratory nitrate reductase 2 beta chain [K00371; EC 1.7.5.1, 1.7.99.-]
  narI (SAMEA4504057_1479): Respiratory nitrate reductase 1 gamma chain [K00374; EC 1.7.5.1, 1.7.99.-]
  SAMEA4504057_2145: cbb3-type cytochrome c oxidase subunit I [K00404; EC 7.1.1.9]
  ccoP2 (SAMEA4504057_2142): cytochrome c oxidase cbb3-type subunit III [K00406]
  petA (SAMEA4504057_0565): PetA [K00411; EC 7.1.1.8]
  petB (SAMEA4504057_0564): ubiquinol-cytochrome c reductase cytochrome b subunit [K00412]
  petC (SAMEA4504057_0563): ubiquinol-cytochrome c reductase cytochrome c1 subunit [K00413]
  appC (SAMEA4504057_1739): Cytochrome bd-II oxidase subunit 1 [K00425; EC 7.1.1.7]
  appB (SAMEA4504057_1738): Cytochrome bd-II oxidase subunit 2 [K00426; EC 7.1.1.7]
  SAMEA4504057_1185: uridylyltransferase [K00990; EC 2.7.7.59]
  sacA (SAMEA4504057_2342): UDP-N-acetylglucosamine 2-epimerase [K01791; EC 5.1.3.14]
  glnA (SAMEA4504057_0578): protein GlnA [K01915; EC 6.3.1.2]
  ctrA_1 (SAMEA4504057_0097): polysaccharide biosynthesis/export protein [K01991]
  ctrA_2 (SAMEA4504057_2341): polysaccharide biosynthesis/export protein [K01991]
  dnaA (SAMEA4504057_0001): chromosomal replication initiator protein [K02313]
  ywqF (SAMEA4504057_2343): UDP-glucose 6-dehydrogenase ywqF [K02472; EC 1.1.1.336]
  zraR_1 (SAMEA4504057_0059): two-component system, NtrC family, response regulator PilR [K02667]
  kinA (SAMEA4504057_0060): two-component system sensor protein [K02668; EC 2.7.13.3]
  frzE (SAMEA4504057_0720): Gliding motility regulatory protein [K03407; EC 2.7.13.3]
  cheY (SAMEA4504057_0721): two-component system, chemotaxis family, chemotaxis protein CheY [K03413]
  glnB (SAMEA4504057_1441): nitrogen regulatory protein P-II 1 [K04751]
  mucD (SAMEA4504057_1837): serine protease [K04771; EC 3.4.21.107]
  htrE (SAMEA4504057_0453): outer membrane usher protein [K07347]
  narX (SAMEA4504057_1478): two-component system sensor kinase [K07673; EC 2.7.13.3]
  vraR (SAMEA4504057_1477): two-component system, NarL family, nitrate/nitrite response regulator NarL [K07684]
  SAMEA4504057_1802: Tripartite tricarboxylate transporter TctA family [K07793]
  ypdA (SAMEA4504057_1469): Inner membrane protein ypdA [K08082; EC 2.7.13.3]
  yehT (SAMEA4504057_0045): two-component system, LytTR family, response regulator AlgR [K08083]
  fixL (SAMEA4504057_1736): two-component system sensor kinase [K13040; EC 2.7.13.3]
  fixJ (SAMEA4504057_1737): two-component system, LuxR family, response regulator TtrR [K13041]
  walK (SAMEA4504057_0654): two-component system sensor kinase [K13598; EC 2.7.13.3]
  ntrX (SAMEA4504057_0653): two-component system, NtrC family, nitrogen regulation response regulator NtrX [K13599]
  fadJ (SAMEA4504057_2135): DSF synthase [K13816]
  SAMEA4504057_0099: Putative tyrosine-protein kinase in cps region [K16692; EC 2.7.10.3]
  wzb (SAMEA4504057_0098): Low molecular weight protein tyrosine-phosphatase [K25307; EC 3.1.3.48]
  yfkJ (SAMEA4504057_1016): Low molecular weight protein tyrosine-phosphatase [K25307; EC 3.1.3.48]

Name of this pathway: Two-component system - Neisseria zoodegmatis
KEGG pathway nzo02020
Class: Environmental Information Processing > Signal transduction
